MapMan bin: RNA biosynthesis > RNA polymerase II-dependent transcription > RNA polymerase-II phosphorylation/dephosphorylation > group-III phosphatase
Species: Actinidia chinensis
Database: MapMan bin assignment (PLAZA 5.0)
Identifier: 15.3.2.4
Parent bin: RNA biosynthesis > RNA polymerase II-dependent transcription > RNA polymerase-II phosphorylation/dephosphorylation

Genes assigned to this bin (6):
Actinidia19492 Actinidia08074 Actinidia16743 Actinidia07670 Actinidia39547 Actinidia30651
